Regulon: Phvul.006G183200 targets
Species: Phaseolus vulgaris
Database: PlantRegMap
Method: promoter scan with the factor's binding motif, no further support

Genes with the motif in their promoter (430):
Phvul.009G031600, Phvul.005G156400, Phvul.008G020000, Phvul.004G108300, Phvul.005G119500, Phvul.007G038800, Phvul.005G013900, Phvul.001G269200, Phvul.005G134600, Phvul.008G038900, Phvul.004G130900, Phvul.003G020000, Phvul.004G087800, Phvul.001G123500, Phvul.001G090200, Phvul.003G264000, Phvul.001G061600, Phvul.011G058400, Phvul.005G173400, Phvul.010G031200, Phvul.008G007500, Phvul.011G075100, Phvul.008G281800, Phvul.006G201500, Phvul.003G246800,
Phvul.011G178800, Phvul.007G281000, Phvul.009G213300, Phvul.011G002800, Phvul.001G262300, Phvul.003G295800, Phvul.009G027100, Phvul.002G260200, Phvul.005G082700, Phvul.007G162400, Phvul.007G099400, Phvul.007G207300, Phvul.011G121400, Phvul.003G280400, Phvul.002G041200, Phvul.001G136200, Phvul.003G081500, Phvul.002G312200, Phvul.011G002000, Phvul.008G148400, Phvul.001G060700, Phvul.001G245100, Phvul.009G235900, Phvul.009G115100, Phvul.006G158900,
Phvul.002G015200, Phvul.005G002000, Phvul.011G152600, Phvul.002G300800, Phvul.002G109700, Phvul.009G166600, Phvul.010G053900, Phvul.001G052000, Phvul.009G149000, Phvul.009G209700, Phvul.009G015300, Phvul.003G110800, Phvul.003G021600, Phvul.007G126800, Phvul.010G084000, Phvul.008G291800, Phvul.011G211100, Phvul.001G243600, Phvul.008G099300, Phvul.011G171400, Phvul.003G019300, Phvul.001G256700, Phvul.002G261100, Phvul.003G263000, Phvul.011G154400,
Phvul.006G009600, Phvul.008G096700, Phvul.006G164700, Phvul.005G103200, Phvul.003G065000, Phvul.007G083700, Phvul.001G033600, Phvul.007G075000, Phvul.010G061800, Phvul.001G104400, Phvul.009G159700, Phvul.011G113800, Phvul.005G125800, Phvul.008G140900, Phvul.010G072100, Phvul.003G242200, Phvul.002G282500, Phvul.007G250100, Phvul.001G205600, Phvul.007G117500, Phvul.001G009200, Phvul.005G129700, Phvul.004G126600, Phvul.005G185000, Phvul.005G160200,
Phvul.008G222600, Phvul.008G062000, Phvul.003G134800, Phvul.005G107100, Phvul.007G215600, Phvul.007G062200, Phvul.003G135300, Phvul.009G105000, Phvul.003G048700, Phvul.006G046400, Phvul.003G294700, Phvul.011G170800, Phvul.009G026600, Phvul.011G150200, Phvul.001G072200, Phvul.008G028400, Phvul.008G111000, Phvul.008G037700, Phvul.007G031000, Phvul.003G225900, Phvul.003G220100, Phvul.005G156600, Phvul.001G071100, Phvul.003G203700, Phvul.009G045000,
Phvul.003G212600, Phvul.001G145200, Phvul.005G098700, Phvul.003G080500, Phvul.007G191400, Phvul.003G257700, Phvul.001G110600, Phvul.002G186500, Phvul.007G143700, Phvul.002G255000, Phvul.001G225900, Phvul.008G107800, Phvul.002G149000, Phvul.001G079900, Phvul.001G177700, Phvul.002G252600, Phvul.008G008100, Phvul.009G075500, Phvul.004G014500, Phvul.005G001500, Phvul.007G154000, Phvul.006G139400, Phvul.009G080800, Phvul.002G088200, Phvul.010G093500,
Phvul.006G211200, Phvul.001G116600, Phvul.010G101700, Phvul.009G047300, Phvul.002G324000, Phvul.002G332000, Phvul.006G085500, Phvul.011G216600, Phvul.011G073300, Phvul.007G135700, Phvul.011G120200, Phvul.004G120900, Phvul.003G212700, Phvul.008G163300, Phvul.008G025300, Phvul.003G137500, Phvul.011G132400, Phvul.004G162800, Phvul.011G061700, Phvul.009G114600, Phvul.001G010600, Phvul.003G243000, Phvul.005G179900, Phvul.006G028700, Phvul.011G032600,
Phvul.008G237700, Phvul.008G258200, Phvul.006G157500, Phvul.001G064000, Phvul.001G038300, Phvul.001G174700, Phvul.005G084600, Phvul.003G259100, Phvul.002G281600, Phvul.004G067700, Phvul.008G216800, Phvul.006G105700, Phvul.003G017000, Phvul.001G033400, Phvul.009G070700, Phvul.005G186100, Phvul.L002800, Phvul.003G043900, Phvul.008G231900, Phvul.010G075600, Phvul.001G222900, Phvul.006G013700, Phvul.003G289700, Phvul.007G235800, Phvul.010G059800,
Phvul.008G146500, Phvul.005G083300, Phvul.001G199900, Phvul.005G158400, Phvul.009G249500, Phvul.001G082400, Phvul.009G212900, Phvul.007G003100, Phvul.003G146700, Phvul.002G206600, Phvul.004G128900, Phvul.008G046700, Phvul.002G045300, Phvul.009G215100, Phvul.001G167700, Phvul.001G085000, Phvul.003G020100, Phvul.011G015400, Phvul.007G168600, Phvul.002G228200, Phvul.003G090300, Phvul.008G217200, Phvul.009G080300, Phvul.010G040700, Phvul.007G217100,
Phvul.007G011000, Phvul.001G167200, Phvul.003G160400, Phvul.009G047100, Phvul.008G075400, Phvul.002G298400, Phvul.001G032300, Phvul.008G257700, Phvul.003G282200, Phvul.002G055400, Phvul.003G223000, Phvul.007G213200, Phvul.002G160400, Phvul.010G077300, Phvul.010G090700, Phvul.006G006400, Phvul.002G115400, Phvul.010G146900, Phvul.009G153800, Phvul.003G282800, Phvul.004G135100, Phvul.002G054800, Phvul.001G015100, Phvul.008G127900, Phvul.003G168900,
Phvul.009G069100, Phvul.010G065400, Phvul.001G159500, Phvul.L001400, Phvul.006G092000, Phvul.009G101600, Phvul.002G155400, Phvul.011G170500, Phvul.011G078900, Phvul.008G013700, Phvul.003G204500, Phvul.002G318700, Phvul.002G154100, Phvul.007G194900, Phvul.001G099100, Phvul.005G158900, Phvul.002G124000, Phvul.004G028000, Phvul.008G291500, Phvul.007G037800, Phvul.009G079100, Phvul.003G005900, Phvul.008G104200, Phvul.011G001900, Phvul.001G157600,
Phvul.006G003500, Phvul.009G194600, Phvul.003G035200, Phvul.008G212400, Phvul.001G166900, Phvul.003G060600, Phvul.009G017000, Phvul.002G043300, Phvul.010G055900, Phvul.006G106800, Phvul.003G261100, Phvul.006G092400, Phvul.010G060300, Phvul.011G171300, Phvul.009G186600, Phvul.010G133400, Phvul.006G031900, Phvul.011G216700, Phvul.002G326200, Phvul.008G054300, Phvul.005G161500, Phvul.003G029900, Phvul.003G209800, Phvul.001G090000, Phvul.003G248500,
Phvul.008G004000, Phvul.001G090100, Phvul.009G035000, Phvul.002G116400, Phvul.003G250700, Phvul.010G060400, Phvul.001G076100, Phvul.009G089100, Phvul.002G186200, Phvul.010G118900, Phvul.011G121200, Phvul.006G213400, Phvul.003G284300, Phvul.011G000100, Phvul.011G090100, Phvul.006G171000, Phvul.007G270900, Phvul.002G169800, Phvul.007G245100, Phvul.011G121500, Phvul.001G085100, Phvul.011G009800, Phvul.005G078200, Phvul.008G255600, Phvul.005G052900,
Phvul.001G196300, Phvul.005G092500, Phvul.004G094100, Phvul.001G094800, Phvul.007G151800, Phvul.007G001800, Phvul.001G116700, Phvul.008G052800, Phvul.006G169700, Phvul.008G012400, Phvul.007G125300, Phvul.011G209100, Phvul.005G036000, Phvul.007G159300, Phvul.007G085900, Phvul.010G018600, Phvul.007G089000, Phvul.002G158100, Phvul.011G168400, Phvul.007G141800, Phvul.002G042700, Phvul.008G180800, Phvul.004G142200, Phvul.004G085700, Phvul.011G115100,
Phvul.002G214200, Phvul.009G212800, Phvul.007G204900, Phvul.002G320800, Phvul.008G176200, Phvul.003G278900, Phvul.011G145400, Phvul.007G097000, Phvul.008G218700, Phvul.002G033000, Phvul.007G144800, Phvul.009G007100, Phvul.004G158100, Phvul.002G212200, Phvul.010G078100, Phvul.001G137900, Phvul.007G153300, Phvul.002G110000, Phvul.009G083900, Phvul.005G104900, Phvul.008G116100, Phvul.001G009900, Phvul.005G112100, Phvul.011G182000, Phvul.008G008700,
Phvul.010G147300, Phvul.011G140600, Phvul.007G071700, Phvul.007G215900, Phvul.007G117300, Phvul.006G182200, Phvul.L002500, Phvul.001G239600, Phvul.010G146600, Phvul.006G025000, Phvul.011G174500, Phvul.001G194800, Phvul.003G012500, Phvul.005G034300, Phvul.006G012500, Phvul.005G166900, Phvul.005G025800, Phvul.006G079200, Phvul.007G139500, Phvul.011G120500, Phvul.011G120700, Phvul.001G172400, Phvul.001G018500, Phvul.009G022100, Phvul.004G089900,
Phvul.002G023600, Phvul.011G171800, Phvul.008G225400, Phvul.008G193400, Phvul.005G070500, Phvul.001G198700, Phvul.002G228100, Phvul.003G257200, Phvul.009G002400, Phvul.003G001400, Phvul.008G024600, Phvul.001G094900, Phvul.004G126300, Phvul.006G209800, Phvul.006G158200, Phvul.008G032300, Phvul.006G136900, Phvul.011G117100, Phvul.007G166700, Phvul.002G006500, Phvul.002G320700, Phvul.009G168800, Phvul.001G113700, Phvul.009G220400, Phvul.001G259500,
Phvul.011G010500, Phvul.011G093600, Phvul.011G201300, Phvul.001G255700, Phvul.001G160900
